# Lysine degradation - Flavobacterium branchiophilum
KEGG pathway fbr00310
Organism: Flavobacterium branchiophilum (Prokaryotes > Bacteria > Bacteroidota > Flavobacterium)
Projected from a reference pathway through KEGG orthologs, so not all of it need apply to this organism.
Only part of this genome's gene assignments is listed here.
Class: Metabolism > Amino acid metabolism

Reactions:
* 5-Oxopentanoate <=> Glutarate. 5-Oxopentanoate + NAD+ + H2O <=> Glutarate + NADH + H+ (R02401, EC 1.2.1.20). Catalysed by succinate-semialdehyde dehydrogenase / glutarate-semialdehyde dehydrogenase: FBFL15_1066.
* Glutaryl-CoA => Crotonoyl-CoA. Glutaryl-CoA + Electron-transferring flavoprotein <=> Crotonoyl-CoA + Reduced electron-transferring flavoprotein + CO2 (R02488, EC 1.3.8.6). Catalysed by glutaryl-CoA dehydrogenase: gcdH (FBFL15_0350).
* Acetoacetyl-CoA => Acetyl-CoA. 2 Acetyl-CoA <=> CoA + Acetoacetyl-CoA (R00238, EC 2.3.1.9). Catalysed by acetyl-CoA C-acetyltransferase: mvaC (FBFL15_1291).
* L-2-Aminoadipate 6-semialdehyde <=> L-2-Aminoadipate (R13037). Catalysed by L-aminoadipate-semialdehyde dehydrogenase: pcd (FBFL15_0560).
* [Dihydrolipoyllysine-residue succinyltransferase] S-glutaryldihydrolipoyllysine => Glutaryl-CoA. Glutaryl-CoA + Enzyme N6-(dihydrolipoyl)lysine <=> CoA + [Dihydrolipoyllysine-residue succinyltransferase] S-glutaryldihydrolipoyllysine (R02571, EC 2.3.1.61). Catalysed by 2-oxoglutarate dehydrogenase E2 component (dihydrolipoamide succinyltransferase): sucB (FBFL15_0304), bfmBB (FBFL15_1268).
* Enzyme N6-(dihydrolipoyl)lysine => Enzyme N6-(lipoyl)lysine. Enzyme N6-(dihydrolipoyl)lysine + NAD+ <=> Enzyme N6-(lipoyl)lysine + NADH + H+ (R07618, EC 1.8.1.4). Catalysed by dihydrolipoyl dehydrogenase: lpdA2 (FBFL15_1151), lpdA1 (FBFL15_1573).
* 4-Trimethylammoniobutanal => 4-Trimethylammoniobutanoate. 4-Trimethylammoniobutanal + NAD+ + H2O <=> 4-Trimethylammoniobutanoate + NADH + H+ (R03283, EC 1.2.1.3). Catalysed by aldehyde dehydrogenase (NAD+): aldH (FBFL15_1538).
